Arginine and proline metabolism - Bartonella clarridgeiae
KEGG pathway bcd00330
Organism: Bartonella clarridgeiae (Prokaryotes > Bacteria > Alphaproteobacteria > Bartonella)
Derived from the reference map by orthology, which does not show that the pathway is active here.
Class: Metabolism > Amino acid metabolism

Proline biosynthesis, glutamate => proline (module M00015, complete in this genome)
1. L-Glutamate => L-Glutamyl 5-phosphate. ATP + L-Glutamate <=> ADP + L-Glutamyl 5-phosphate (R00239, EC 2.7.2.11). Catalysed by glutamate 5-kinase: proB (BARCL_1112).
2. L-Glutamyl 5-phosphate => L-Glutamate 5-semialdehyde. L-Glutamate 5-semialdehyde + Orthophosphate + NADP+ <=> L-Glutamyl 5-phosphate + NADPH + H+ (R03313, EC 1.2.1.41). Catalysed by glutamate-5-semialdehyde dehydrogenase: proA (BARCL_1111).
3. L-Glutamate 5-semialdehyde <=> (S)-1-Pyrroline-5-carboxylate. L-Glutamate 5-semialdehyde <=> (S)-1-Pyrroline-5-carboxylate + H2O (R03314). Non-enzymatic.
4. (S)-1-Pyrroline-5-carboxylate <=> L-Proline. L-Proline + NADP+ <=> (S)-1-Pyrroline-5-carboxylate + NADPH + H+ (R01251, EC 1.5.1.2). Catalysed by pyrroline-5-carboxylate reductase: proC (BARCL_0274).

Further reactions
N4-Acetylaminobutanal => 4-Acetamidobutanoate. N4-Acetylaminobutanal + NAD+ + H2O <=> 4-Acetamidobutanoate + NADH + H+ (R05050, EC 1.2.1.3). Catalysed by aldehyde dehydrogenase (NAD+): aldA (BARCL_0229).
gamma-L-Glutamylputrescine => gamma-Glutamyl-gamma-aminobutyraldehyde. gamma-L-Glutamylputrescine + H2O + Oxygen <=> gamma-Glutamyl-gamma-aminobutyraldehyde + Ammonia + Hydrogen peroxide (R07415, EC 1.4.3.-). Catalysed by gamma-glutamylputrescine oxidase: ordL (BARCL_0235).
(S)-1-Pyrroline-5-carboxylate <=> L-Proline. L-Proline + NAD+ <=> (S)-1-Pyrroline-5-carboxylate + NADH + H+ (R01248, EC 1.5.1.2). Catalysed by pyrroline-5-carboxylate reductase: proC.
L-Ornithine => Putrescine. L-Ornithine <=> Putrescine + CO2 (R00670, EC 4.1.1.17). Catalysed by ornithine decarboxylase: ldc (BARCL_1139).
4-Aminobutyraldehyde => 4-Aminobutanoate. 4-Aminobutyraldehyde + NADP+ + H2O <=> 4-Aminobutanoate + NADPH + H+ (R01986, EC 1.2.1.3). Catalysed by aldehyde dehydrogenase (NAD+): aldA.
4-Aminobutyraldehyde => 4-Aminobutanoate. 4-Aminobutyraldehyde + NAD+ + H2O <=> 4-Aminobutanoate + NADH + H+ (R02549, EC 1.2.1.3). Catalysed by aldehyde dehydrogenase (NAD+): aldA.
Carboxyspermidine => Spermidine. Carboxyspermidine <=> Spermidine + CO2 (R09081, EC 4.1.1.96). Catalysed by carboxynorspermidine decarboxylase: nspC (BARCL_1374).
Creatinine <=> Creatine. Creatinine + H2O <=> Creatine (R01884, EC 3.5.2.10). Catalysed by creatinine amidohydrolase: BARCL_1021.
L-1-Pyrroline-3-hydroxy-5-carboxylate => Hydroxyproline. Hydroxyproline + NAD+ <=> L-1-Pyrroline-3-hydroxy-5-carboxylate + NADH + H+ (R03291, EC 1.5.1.2). Catalysed by pyrroline-5-carboxylate reductase: proC.
L-1-Pyrroline-3-hydroxy-5-carboxylate => Hydroxyproline. Hydroxyproline + NADP+ <=> L-1-Pyrroline-3-hydroxy-5-carboxylate + NADPH + H+ (R03293, EC 1.5.1.2). Catalysed by pyrroline-5-carboxylate reductase: proC.
L-erythro-4-Hydroxyglutamate => (4R)-4-Hydroxy-2-oxoglutarate. L-erythro-4-Hydroxyglutamate + 2-Oxoglutarate <=> (4R)-4-Hydroxy-2-oxoglutarate + L-Glutamate (R05052, EC 2.6.1.1). Catalysed by aspartate aminotransferase: aatA (BARCL_0344).
Carboxynorspermidine => Norspermidine. Carboxynorspermidine <=> Norspermidine + CO2 (R09082, EC 4.1.1.96). Catalysed by carboxynorspermidine decarboxylase: nspC.

Modules complete in this genome
Proline biosynthesis, glutamate => proline (M00015)
